# RNA processing > RNA modification > thiolation

Organism: Chenopodium quinoa
Source: MapMan bin assignment (PLAZA 5.0)

RNA processing > RNA modification > thiolation > CTU1-URM1 pathway (9):
AUR62013834, AUR62015838, AUR62024451, AUR62036771, AUR62041338, LOC110690297, LOC110707286, LOC110720918, LOC110722399

Identifier: 16.5.5
Parent bin: RNA processing > RNA modification
Child terms with annotated genes: RNA processing > RNA modification > thiolation > CTU1-URM1 pathway (9)
